Oxidative phosphorylation in Agromyces intestinalis

Class: Energy metabolism. Proteins placed by automatic annotation (unreviewed entries).

Member: cytochrome-c oxidase (EC 7.1.1.9). Genes: ctaD (FLP10_00310, A0A5C1YBM3)
  4 Fe(II)-[cytochrome c] + O2 + 8 H(+)(in) = 4 Fe(III)-[cytochrome c] + 2 H2O + 4 H(+)(out) [RHEA:11436]
